One subsystem of AGORA2 Bacteroides ovatus ERR2230063, a genome-scale metabolic model of Bacteroides ovatus ERR2230063, version 2.01: 8 reactions and 8 genes.

- 5-amino-1-(5-phospho-D-ribosyl)imidazole-4-carboxylate + H+ => 5-amino-1-(5-phospho-D-ribosyl)imidazole + CO2 in the cytosol. 5aizc decarboxylase (EC 4.1.1.21), encoded by (unknown gene and ERR2230063.contigs.RAST.CDS.1594) or ERR2230063.contigs.RAST.CDS.1594.
- H2O + IMP => Inosine + phosphate in the cytosol. 5-Nucleotidase (IMP) (EC 3.1.3.5, 3.1.3.99), encoded by ERR2230063.contigs.RAST.CDS.1572 or ERR2230063.contigs.RAST.CDS.1571 or ERR2230063.contigs.RAST.CDS.4396.
- Inosine + phosphate <=> Hypoxanthine + alpha-D-Ribose 1-phosphate in the cytosol. Purine-Nucleoside Phosphorylase (Inosine) (EC 2.4.2.1, 2.4.2.15), encoded by ERR2230063.contigs.RAST.CDS.1515 or ERR2230063.contigs.RAST.CDS.25.
- Deoxyinosine + phosphate <=> 2-Deoxy-D-ribose 1-phosphate + Hypoxanthine in the cytosol. Purine-Nucleoside Phosphorylase (Deoxyinosine) (EC 2.4.2.1, 2.4.2.4), encoded by ERR2230063.contigs.RAST.CDS.1515 or ERR2230063.contigs.RAST.CDS.25.
- 2-deoxyadenosine + phosphate <=> 2-Deoxy-D-ribose 1-phosphate + Adenine in the cytosol. Purine-Nucleoside Phosphorylase (Deoxyadenosine) (EC 2.4.2.1), encoded by ERR2230063.contigs.RAST.CDS.25 or ERR2230063.contigs.RAST.CDS.1515.
- Deoxyguanosine + phosphate <=> 2-Deoxy-D-ribose 1-phosphate + Guanine in the cytosol. Purine-Nucleoside Phosphorylase (Deoxyguanosine) (EC 2.4.2.1, 2.4.2.4), encoded by ERR2230063.contigs.RAST.CDS.1515 or ERR2230063.contigs.RAST.CDS.25.
- Guanosine + phosphate <=> Guanine + alpha-D-Ribose 1-phosphate in the cytosol. Purine-Nucleoside Phosphorylase (Guanosine) (EC 2.4.2.1, 2.4.2.15), encoded by ERR2230063.contigs.RAST.CDS.25 or ERR2230063.contigs.RAST.CDS.1515.
- Diphosphate + Xanthosine 5-phosphate <=> 5-Phospho-alpha-D-ribose 1-diphosphate + Xanthine in the cytosol. Xanthine phosphoribosyltransferase, reversible (EC 2.4.2.22, 2.4.2.8), encoded by ERR2230063.contigs.RAST.CDS.4215 or ERR2230063.contigs.RAST.CDS.548.

Genes: ERR2230063.contigs.RAST.CDS.1594, ERR2230063.contigs.RAST.CDS.1572, ERR2230063.contigs.RAST.CDS.1571, ERR2230063.contigs.RAST.CDS.4396, ERR2230063.contigs.RAST.CDS.25, ERR2230063.contigs.RAST.CDS.1515, ERR2230063.contigs.RAST.CDS.4215, ERR2230063.contigs.RAST.CDS.548

Subsystem: Purine catabolism